Cellular respiration > oxidative phosphorylation > cytochrome c oxidase complex > accessory assembly components > component COX11
Trochodendron aralioides, MapMan bin assignment (PLAZA 5.0)

Identifier: 2.4.5.2.1
Parent bin: Cellular respiration > oxidative phosphorylation > cytochrome c oxidase complex > accessory assembly components

Genes assigned to this bin (1):
- TAR629G3342
